A KEGG organism pathway
Organism: Minisyncoccus archaeiphilus (Prokaryotes > Bacteria > Bacteria incertae sedis > Minisyncoccus)
Derived from the reference map by orthology, which does not show that the pathway is active here.
Only part of this genome's gene assignments is listed here.

[Reactions]
* 3-Oxohexanoyl-CoA <=> Butanoyl-CoA + Acetyl-CoA. Acetyl-CoA + Butanoyl-CoA <=> CoA + 3-Oxohexanoyl-CoA (R01177, EC 2.3.1.9). Catalysed by acetyl-CoA C-acetyltransferase: MNSC_05910.
* Acetoacetyl-CoA <=> Acetyl-CoA. 2 Acetyl-CoA <=> CoA + Acetoacetyl-CoA (R00238, EC 2.3.1.9). Catalysed by acetyl-CoA C-acetyltransferase: MNSC_05910.
* Hexadecanoic acid <=> Palmitoyl-CoA. ATP + Hexadecanoic acid + CoA <=> AMP + Palmitoyl-CoA + Diphosphate (R01280, EC 6.2.1.3). Catalysed by long-chain-fatty-acid---CoA ligase: MNSC_12360.
* Aldehyde <=> Fatty acid. Aldehyde + NAD+ + H2O <=> Fatty acid + NADH + H+ (R00631, EC 1.2.1.3). Catalysed by aldehyde dehydrogenase (NAD+): MNSC_06270.

Name of this pathway: Fatty acid degradation - Minisyncoccus archaeiphilus
KEGG pathway marw00071
Class: Metabolism > Lipid metabolism

[Modules complete in this genome]
* beta-Oxidation, acyl-CoA synthesis (M00086)
